Organism: Mesorhizobium hawassense. Proteins placed by automatic annotation (unreviewed entries).

Sub-pathway: sirohydrochlorin from precorrin-2
Step 1 of 1: precorrin-2 dehydrogenase (EC 1.3.1.76). Genes: cobA (DPM33_06820, A0A330HTV6)
  precorrin-2 + NAD(+) = sirohydrochlorin + NADH + 2 H(+) [RHEA:15613]

Not placed at a step:
Other members. Genes: cobA (DPM33_24575, A0A330HUA5)

Pathway: siroheme biosynthesis (porphyrin-containing compound metabolism) in Mesorhizobium hawassense.
